Organism: Oryza sativa ssp. indica
Source: MapMan bin assignment (PLAZA 5.0)

Genes assigned to this bin (2):
- OsR498G0102492800.01
- OsR498G0101698300.01

MapMan bin: RNA processing > RNA surveillance > exosome complex > EXO9 core complex > component RRP40
Identifier: 16.4.1.1.1
Parent bin: RNA processing > RNA surveillance > exosome complex > EXO9 core complex
